EMBL GEMs Gracilimonas tropica DSM 19535: Anaplerotic Reactions
Organism: Gracilimonas tropica DSM 19535
6 reactions and 6 genes.
The model file names no subsystems; reactions are grouped by the subsystem or pathway that their identifiers have in BiGG, VMH, KEGG or MetaCyc, so a group may be only a fragment of its pathway.

1. Malic enzyme (NAD), EC 1.1.1.39
   L-Malate + NAD+ -> CO2 + NADH + Pyruvate  (cytosol)
   Genes: WP_020404222.1

2. Malic enzyme (NADP), EC 1.1.1.40
   L-Malate + NADP+ -> CO2 + NADPH + Pyruvate  (cytosol)
   Genes: WP_020404222.1

3. Inorganic diphosphatase, EC 3.6.1.1
   H2O + Diphosphate -> H+ + 2 Phosphate  (cytosol)
   Genes: WP_020401772.1 or WP_020404647.1

4. Inorganic triphosphatase, EC 3.6.1.25
   H2O + Inorganic triphosphate -> H+ + Phosphate + Diphosphate  (cytosol)
   Genes: WP_020404647.1

5. Phosphoenolpyruvate carboxylase, EC 4.1.1.31
   CO2 + H2O + Phosphoenolpyruvate -> H+ + Oxaloacetate + Phosphate  (cytosol)
   Genes: WP_020402743.1

6. Phosphoenolpyruvate carboxykinase, EC 4.1.1.49
   ATP + Oxaloacetate -> ADP + CO2 + Phosphoenolpyruvate  (cytosol)
   Genes: WP_020403240.1 or WP_020403317.1

Genes: WP_020404222.1, WP_020401772.1, WP_020404647.1, WP_020402743.1, WP_020403240.1, WP_020403317.1